Acetyl-CoA biosynthesis in Rickettsia philipii str. 364D

Class: Metabolic intermediate biosynthesis. Proteins placed by automatic annotation (unreviewed entries).

Sub-pathway: acetyl-CoA from acetate
Step 1 of 2: acetate kinase (EC 2.7.2.1). Genes: ackA (RSA_00805, H6PW68)
  acetate + ATP = acetyl phosphate + ADP [RHEA:11352]
